Organism: Anthoceros agrestis
Source: MapMan bin assignment (PLAZA 5.0)

Transcription factor protease (1):
AagrBONN_evm.TU.Sc2ySwM_344.4490

Transcription factor protease (1):
AagrBONN_evm.TU.Sc2ySwM_368.2736

Transcription factor (1):
AagrBONN_evm.TU.Sc2ySwM_344.4987

MapMan bin: Multi-process regulation > UPR (Unfolded Protein Response) signalling > S1P/S2P-bZIP17/28 pathway
Identifier: 27.11.2
Parent bin: Multi-process regulation > UPR (Unfolded Protein Response) signalling
Child terms with annotated genes: Multi-process regulation > UPR (Unfolded Protein Response) signalling > S1P/S2P-bZIP17/28 pathway > transcription factor protease (S1P) (1); Multi-process regulation > UPR (Unfolded Protein Response) signalling > S1P/S2P-bZIP17/28 pathway > transcription factor protease (S2P) (1); Multi-process regulation > UPR (Unfolded Protein Response) signalling > S1P/S2P-bZIP17/28 pathway > transcription factor (bZIP17/28) (1)
